Glycerophospholipid metabolism in Klebsiella pneumoniae ERR2221372 (part 2 of 2)
Subsystem of AGORA2 Klebsiella pneumoniae ERR2221372, a genome-scale metabolic model of Klebsiella pneumoniae ERR2221372, version 2.01. It holds 191 reactions and 30 genes.
Reactions are grouped by the subsystem they have in other AGORA2 strains.

100. anteisoheptadecanoyl-1-acylglycerol-3-phosphate O-acyltransferase (ACOAAGPATAI17), EC 2.3.1.51
   1-anteisoheptadecanoyl-sn-glycerol 3-phosphate (14-methyl-hexadecanoyl, anteiso-C17) + fa12coa,Anteiso-C17:0 CoA Anteisoheptadecanoyl-CoA -> Coenzyme A + 1,2-dianteisoheptadecanoyl-sn-glycerol 3-phosphate (14-methyl-hexadecanoyl, anteiso-C17)  (cytoplasm)
   Genes: ERR2221372.contigs.RAST.CDS.1598

101. anteisoheptadecanoyl-phosphatidate cytidylyltransferase (DASYNAI17), EC 2.7.7.41
   CTP + proton + 1,2-dianteisoheptadecanoyl-sn-glycerol 3-phosphate (14-methyl-hexadecanoyl, anteiso-C17) -> CDP-1,2-dianteisoheptadecanoylglycerol (14-methyl-hexadecanoyl, anteiso-C17) + Diphosphate  (cytoplasm)
   Genes: ERR2221372.contigs.RAST.CDS.2651

102. anteisoheptadecanoyl-CDPdiacylglycerolsn-glycerol-3-phosphate 3-phosphatidyltransferase (PGSAAI17), EC 2.7.8.5
   CDP-1,2-dianteisoheptadecanoylglycerol (14-methyl-hexadecanoyl, anteiso-C17) + Glycerol 3-phosphate -> CMP + proton + Phosphatidylglycerophosphate (14-methyl-hexadecanoyl, anteiso-C17)  (cytoplasm)
   Genes: ERR2221372.contigs.RAST.CDS.4231

103. anteisoheptadecanoyl-Phosphatidylglycerophosphate phosphohydrolase (PGPPAI17), EC 3.1.3.27
   Water + Phosphatidylglycerophosphate (14-methyl-hexadecanoyl, anteiso-C17) -> Phosphatidylglycerol (14-methyl-hexadecanoyl, anteiso-C17) + hydrogenphosphate  (cytoplasm)
   Genes: ERR2221372.contigs.RAST.CDS.1406 or ERR2221372.contigs.RAST.CDS.3326

104. anteisoheptadecanoyl-CDPdiacylglycerol-serine O-phosphatidyltransferase (PSSAAI17), EC 2.7.8.8
   CDP-1,2-dianteisoheptadecanoylglycerol (14-methyl-hexadecanoyl, anteiso-C17) + L-serine -> CMP + proton + Phosphatidylserine (14-methyl-hexadecanoyl, anteiso-C17)  (cytoplasm)
   Genes: ERR2221372.contigs.RAST.CDS.2985

105. anteisoheptadecanoyl-phosphatidylserine decarboxylase (PSDAI17), EC 4.1.1.65
   proton + Phosphatidylserine (14-methyl-hexadecanoyl, anteiso-C17) -> Carbon dioxide + Phosphatidylethanolamine (14-methyl-hexadecanoyl, anteiso-C17)  (cytoplasm)
   Genes: ERR2221372.contigs.RAST.CDS.1185

106. isotetradecanoyl-glycerol-3-phosphate O-acyltransferase (G3PATI14), EC 2.3.1.15
   Glycerol 3-phosphate + proton + fa1coa,Iso-C14:0 CoA Isotetradecanoyl-CoA -> 1-isotetradecanoyl-sn-glycerol 3-phosphate (12-methyl-tridecanoyl, iso-C14) + Coenzyme A  (cytoplasm)
   Genes: ERR2221372.contigs.RAST.CDS.2150 or (ERR2221372.contigs.RAST.CDS.1627 and ERR2221372.contigs.RAST.CDS.1897)

107. isotetradecanoyl-1-acylglycerol-3-phosphate O-acyltransferase (ACOAAGPATI14), EC 2.3.1.51
   1-isotetradecanoyl-sn-glycerol 3-phosphate (12-methyl-tridecanoyl, iso-C14) + fa1coa,Iso-C14:0 CoA Isotetradecanoyl-CoA -> Coenzyme A + proton + 1,2-diisotetradecanoyl-sn-glycerol 3-phosphate (12-methyl-tridecanoyl, iso-C14)  (cytoplasm)
   Genes: ERR2221372.contigs.RAST.CDS.1598

108. isotetradecanoyl-phosphatidate cytidylyltransferase (DASYNI14), EC 2.7.7.41
   CTP + proton + 1,2-diisotetradecanoyl-sn-glycerol 3-phosphate (12-methyl-tridecanoyl, iso-C14) -> CDP-1,2-diisotetradecanoylglycerol (12-methyl-tridecanoyl, iso-C14) + Diphosphate  (cytoplasm)
   Genes: ERR2221372.contigs.RAST.CDS.2651

109. isotetradecanoyl-CDPdiacylglycerolsn-glycerol-3-phosphate 3-phosphatidyltransferase (PGSAI14), EC 2.7.8.5
   CDP-1,2-diisotetradecanoylglycerol (12-methyl-tridecanoyl, iso-C14) + Glycerol 3-phosphate -> CMP + proton + Phosphatidylglycerophosphate (12-methyltridecanoyl, iso-C14)  (cytoplasm)
   Genes: ERR2221372.contigs.RAST.CDS.4231

110. isotetradecanoyl-Phosphatidylglycerophosphate phosphohydrolase (PGPPI14), EC 3.1.3.27
   Water + Phosphatidylglycerophosphate (12-methyltridecanoyl, iso-C14) -> Phosphatidylglycerol (12-methyltridecanoyl, iso-C14) + hydrogenphosphate  (cytoplasm)
   Genes: ERR2221372.contigs.RAST.CDS.1406 or ERR2221372.contigs.RAST.CDS.3326

111. isotetradecanoyl-CDPdiacylglycerol-serine O-phosphatidyltransferase (PSSAI14), EC 2.7.8.8
   CDP-1,2-diisotetradecanoylglycerol (12-methyl-tridecanoyl, iso-C14) + L-serine -> CMP + proton + Phosphatidylserine (12-methyl-tridecanoyl, iso-C14)  (cytoplasm)
   Genes: ERR2221372.contigs.RAST.CDS.2985

112. isotetradecanoyl-phosphatidylserine decarboxylase (PSDI14), EC 4.1.1.65
   proton + Phosphatidylserine (12-methyl-tridecanoyl, iso-C14) -> Carbon dioxide + Phosphatidylethanolamine (12-methyl-tridecanoyl, iso-C14)  (cytoplasm)
   Genes: ERR2221372.contigs.RAST.CDS.1185

113. isopentadecanoyl-glycerol-3-phosphate O-acyltransferase (G3PATI15), EC 2.3.1.15
   Glycerol 3-phosphate + proton + fa3coa,Iso-C15:0 CoA Isopentadecanoyl-CoA -> 1-isopentadecanoyl-sn-glycerol 3-phosphate (13-methyl-tetradecanoyl, iso-C15) + Coenzyme A  (cytoplasm)
   Genes: ERR2221372.contigs.RAST.CDS.2150 or (ERR2221372.contigs.RAST.CDS.1627 and ERR2221372.contigs.RAST.CDS.1897)

114. isopentadecanoyl-1-acylglycerol-3-phosphate O-acyltransferase (ACOAAGPATI15), EC 2.3.1.51
   1-isopentadecanoyl-sn-glycerol 3-phosphate (13-methyl-tetradecanoyl, iso-C15) + fa3coa,Iso-C15:0 CoA Isopentadecanoyl-CoA -> Coenzyme A + proton + 1,2-diisopentadecanoyl-sn-glycerol 3-phosphate (13-methyl-tetradecanoyl, iso-C15)  (cytoplasm)
   Genes: ERR2221372.contigs.RAST.CDS.1598

115. isopentadecanoyl-phosphatidate cytidylyltransferase (DASYNI15), EC 2.7.7.41
   CTP + proton + 1,2-diisopentadecanoyl-sn-glycerol 3-phosphate (13-methyl-tetradecanoyl, iso-C15) -> CDP-1,2-diisopentadecanoylglycerol (13-methyl-tetradecanoyl, iso-C15) + Diphosphate  (cytoplasm)
   Genes: ERR2221372.contigs.RAST.CDS.2651

116. isopentadecanoyl-CDPdiacylglycerolsn-glycerol-3-phosphate 3-phosphatidyltransferase (PGSAI15), EC 2.7.8.5
   CDP-1,2-diisopentadecanoylglycerol (13-methyl-tetradecanoyl, iso-C15) + Glycerol 3-phosphate -> CMP + proton + Phosphatidylglycerophosphate (13-methyltetradecanoyl, iso-C15)  (cytoplasm)
   Genes: ERR2221372.contigs.RAST.CDS.4231

117. isopentadecanoyl-Phosphatidylglycerophosphate phosphohydrolase (PGPPI15), EC 3.1.3.27
   Water + Phosphatidylglycerophosphate (13-methyltetradecanoyl, iso-C15) -> Phosphatidylglycerol (13-methyltetradecanoyl, iso-C15) + hydrogenphosphate  (cytoplasm)
   Genes: ERR2221372.contigs.RAST.CDS.1406 or ERR2221372.contigs.RAST.CDS.3326

118. isopentadecanoyl-CDPdiacylglycerol-serine O-phosphatidyltransferase (PSSAI15), EC 2.7.8.8
   CDP-1,2-diisopentadecanoylglycerol (13-methyl-tetradecanoyl, iso-C15) + L-serine -> CMP + proton + Phosphatidylserine (13-methyl-tetradecanoyl, iso-C15)  (cytoplasm)
   Genes: ERR2221372.contigs.RAST.CDS.2985

119. isopentadecanoyl-phosphatidylserine decarboxylase (PSDI15), EC 4.1.1.65
   proton + Phosphatidylserine (13-methyl-tetradecanoyl, iso-C15) -> Carbon dioxide + Phosphatidylethanolamine (13-methyl-tetradecanoyl, iso-C15)  (cytoplasm)
   Genes: ERR2221372.contigs.RAST.CDS.1185

120. isohexadecanoyl-glycerol-3-phosphate O-acyltransferase (G3PATI16), EC 2.3.1.15
   Glycerol 3-phosphate + proton + fa6coa,Iso-C16:0 CoA Isohexadecanoyl-CoA -> 1-isohexadecanoyl-sn-glycerol 3-phosphate (14-methyl-pentadecanoyl, iso-C16) + Coenzyme A  (cytoplasm)
   Genes: ERR2221372.contigs.RAST.CDS.2150 or (ERR2221372.contigs.RAST.CDS.1897 and ERR2221372.contigs.RAST.CDS.1627)

121. isohexadecanoyl-1-acylglycerol-3-phosphate O-acyltransferase (ACOAAGPATI16), EC 2.3.1.51
   1-isohexadecanoyl-sn-glycerol 3-phosphate (14-methyl-pentadecanoyl, iso-C16) + fa6coa,Iso-C16:0 CoA Isohexadecanoyl-CoA -> Coenzyme A + proton + 1,2-diisohexadecanoyl-sn-glycerol 3-phosphate (14-methyl-pentadecanoyl, iso-C16)  (cytoplasm)
   Genes: ERR2221372.contigs.RAST.CDS.1598

122. isohexadecanoyl-phosphatidate cytidylyltransferase (DASYNI16), EC 2.7.7.41
   CTP + proton + 1,2-diisohexadecanoyl-sn-glycerol 3-phosphate (14-methyl-pentadecanoyl, iso-C16) -> CDP-1,2-diisohexadecanoylglycerol (14-methyl-pentadecanoyl, iso-C16) + Diphosphate  (cytoplasm)
   Genes: ERR2221372.contigs.RAST.CDS.2651

123. isohexadecanoyl-CDPdiacylglycerolsn-glycerol-3-phosphate 3-phosphatidyltransferase (PGSAI16), EC 2.7.8.5
   CDP-1,2-diisohexadecanoylglycerol (14-methyl-pentadecanoyl, iso-C16) + Glycerol 3-phosphate -> CMP + proton + Phosphatidylglycerophosphate (14-methylpentadecanoyl, iso-C16)  (cytoplasm)
   Genes: ERR2221372.contigs.RAST.CDS.4231

124. isohexadecanoyl-Phosphatidylglycerophosphate phosphohydrolase (PGPPI16), EC 3.1.3.27
   Water + Phosphatidylglycerophosphate (14-methylpentadecanoyl, iso-C16) -> Phosphatidylglycerol (14-methylpentadecanoyl, iso-C16) + hydrogenphosphate  (cytoplasm)
   Genes: ERR2221372.contigs.RAST.CDS.1406 or ERR2221372.contigs.RAST.CDS.3326

125. isohexadecanoyl-CDPdiacylglycerol-serine O-phosphatidyltransferase (PSSAI16), EC 2.7.8.8
   CDP-1,2-diisohexadecanoylglycerol (14-methyl-pentadecanoyl, iso-C16) + L-serine -> CMP + proton + Phosphatidylserine (14-methyl-pentadecanoyl, iso-C16)  (cytoplasm)
   Genes: ERR2221372.contigs.RAST.CDS.2985

126. isohexadecanoyl-phosphatidylserine decarboxylase (PSDI16), EC 4.1.1.65
   proton + Phosphatidylserine (14-methyl-pentadecanoyl, iso-C16) -> Carbon dioxide + Phosphatidylethanolamine (14-methyl-pentadecanoyl, iso-C16)  (cytoplasm)
   Genes: ERR2221372.contigs.RAST.CDS.1185

127. isoheptadecanoyl-glycerol-3-phosphate O-acyltransferase (G3PATI17), EC 2.3.1.15
   Glycerol 3-phosphate + fa11coa, Iso-C17:0 CoA Isoheptadecanoyl-CoA -> 1-isoheptadecanoyl-sn-glycerol 3-phosphate (15-methyl-hexadecanoyl, iso-C17) + Coenzyme A  (cytoplasm)
   Genes: ERR2221372.contigs.RAST.CDS.2150 or (ERR2221372.contigs.RAST.CDS.1897 and ERR2221372.contigs.RAST.CDS.1627)

128. isoheptadecanoyl-1-acylglycerol-3-phosphate O-acyltransferase (ACOAAGPATI17), EC 2.3.1.51
   1-isoheptadecanoyl-sn-glycerol 3-phosphate (15-methyl-hexadecanoyl, iso-C17) + fa11coa, Iso-C17:0 CoA Isoheptadecanoyl-CoA -> Coenzyme A + 1,2-diisoheptadecanoyl-sn-glycerol 3-phosphate (15-methyl-hexadecanoyl, iso-C17)  (cytoplasm)
   Genes: ERR2221372.contigs.RAST.CDS.1598

129. isoheptadecanoyl-phosphatidate cytidylyltransferase (DASYNI17), EC 2.7.7.41
   CTP + proton + 1,2-diisoheptadecanoyl-sn-glycerol 3-phosphate (15-methyl-hexadecanoyl, iso-C17) -> CDP-1,2-diisoheptadecanoylglycerol (15-methyl-hexadecanoyl, iso-C17) + Diphosphate  (cytoplasm)
   Genes: ERR2221372.contigs.RAST.CDS.2651

130. isoheptadecanoyl-CDPdiacylglycerolsn-glycerol-3-phosphate 3-phosphatidyltransferase (PGSAI17), EC 2.7.8.5
   CDP-1,2-diisoheptadecanoylglycerol (15-methyl-hexadecanoyl, iso-C17) + Glycerol 3-phosphate -> CMP + proton + Phosphatidylglycerophosphate (15-methyl-hexadecanoyl, iso-C17)  (cytoplasm)
   Genes: ERR2221372.contigs.RAST.CDS.4231

131. isoheptadecanoyl-Phosphatidylglycerophosphate phosphohydrolase (PGPPI17), EC 3.1.3.27
   Water + Phosphatidylglycerophosphate (15-methyl-hexadecanoyl, iso-C17) -> Phosphatidylglycerol (15-methyl-hexadecanoyl, iso-C17) + hydrogenphosphate  (cytoplasm)
   Genes: ERR2221372.contigs.RAST.CDS.1406 or ERR2221372.contigs.RAST.CDS.3326

132. isoheptadecanoyl-CDPdiacylglycerol-serine O-phosphatidyltransferase (PSSAI17), EC 2.7.8.8
   CDP-1,2-diisoheptadecanoylglycerol (15-methyl-hexadecanoyl, iso-C17) + L-serine -> CMP + proton + Phosphatidylserine (15-methyl-hexadecanoyl, iso-C17)  (cytoplasm)
   Genes: ERR2221372.contigs.RAST.CDS.2985

133. isoheptadecanoyl-phosphatidylserine decarboxylase (PSDI17), EC 4.1.1.65
   proton + Phosphatidylserine (15-methyl-hexadecanoyl, iso-C17) -> Carbon dioxide + Phosphatidylethanolamine (15-methyl-hexadecanoyl, iso-C17)  (cytoplasm)
   Genes: ERR2221372.contigs.RAST.CDS.1185

134. glycerol-3-phosphate dehydrogenase (NADP) (G3PD2), EC 1.1.1.94
   Glycerol 3-phosphate + Nicotinamide adenine dinucleotide phosphate -> Dihydroxyacetone phosphate + proton + Nicotinamide adenine dinucleotide phosphate - reduced  (cytoplasm)
   Genes: ERR2221372.contigs.RAST.CDS.3961

135. glycerol-3-phosphate dehydrogenase (ubiquinone-8) (G3PD5), EC 1.1.99.5
   Glycerol 3-phosphate + Ubiquinone-8 -> Dihydroxyacetone phosphate + Ubiquinol-8  (cytoplasm)
   Genes: ERR2221372.contigs.RAST.CDS.3798 or (ERR2221372.contigs.RAST.CDS.3591 and ERR2221372.contigs.RAST.CDS.3592)

136. glycerol-3-phosphate dehydrogenase (menaquinone-8) (G3PD6), EC 1.1.99.5
   Glycerol 3-phosphate + Menaquinone 8 -> Dihydroxyacetone phosphate + Menaquinol 8  (cytoplasm)
   Genes: ERR2221372.contigs.RAST.CDS.3798 or (ERR2221372.contigs.RAST.CDS.3592 and ERR2221372.contigs.RAST.CDS.3591)

137. glycerol-3-phosphate dehydrogenase (demethylmenaquinone-8) (G3PD7), EC 1.1.99.5
   2-Demethylmenaquinone 8 + Glycerol 3-phosphate -> 2-Demethylmenaquinol 8 + Dihydroxyacetone phosphate  (cytoplasm)
   Genes: ERR2221372.contigs.RAST.CDS.3798 or (ERR2221372.contigs.RAST.CDS.3591 and ERR2221372.contigs.RAST.CDS.3592)

138. glycerol 3 phosphate dehydrogenase FAD irreversible (G3PD8i)
   Flavin adenine dinucleotide oxidized + Glycerol 3-phosphate -> Dihydroxyacetone phosphate + Flavin adenine dinucleotide reduced  (cytoplasm)
   Genes: ERR2221372.contigs.RAST.CDS.3591 or ERR2221372.contigs.RAST.CDS.3798 or ERR2221372.contigs.RAST.CDS.3592

139. Phosphatidylserine syntase (n-C14:0) (PSSA140), EC 2.7.8.8
   CDP-1,2-ditetradecanoylglycerol + L-serine -> CMP + proton + phosphatidylserine (ditetradecanoyl, n-C14:0)  (cytoplasm)
   Genes: ERR2221372.contigs.RAST.CDS.2985

140. Phosphatidylserine decarboxylase (n-C14:0) (PSD140), EC 4.1.1.65
   proton + phosphatidylserine (ditetradecanoyl, n-C14:0) -> Carbon dioxide + phosphatidylethanolamine (ditetradecanoyl, n-C14:0)  (cytoplasm)
   Genes: ERR2221372.contigs.RAST.CDS.1185

141. diacylglycerol kinase (n-C12:0) (DAGK120), EC 2.7.1.107
   1,2-Diacyl-sn-glycerol (didodecanoyl, n-C12:0) + ATP -> ADP + proton + 1,2-didodecanoyl-sn-glycerol 3-phosphate  (cytoplasm)
   Genes: ERR2221372.contigs.RAST.CDS.2149

142. diacylglycerol kinase (n-C14:0) (DAGK140), EC 2.7.1.107
   1,2-Diacyl-sn-glycerol (ditetradecanoyl, n-C14:0) + ATP -> ADP + proton + 1,2-ditetradecanoyl-sn-glycerol 3-phosphate  (cytoplasm)
   Genes: ERR2221372.contigs.RAST.CDS.2149

143. diacylglycerol kinase (n-C14:1) (DAGK141), EC 2.7.1.107
   1,2-Diacyl-sn-glycerol (ditetradec-7-enoyl, n-C14:1) + ATP -> ADP + proton + 1,2-ditetradec-7-enoyl-sn-glycerol 3-phosphate  (cytoplasm)
   Genes: ERR2221372.contigs.RAST.CDS.2149

144. diacylglycerol kinase (n-C16:0) (DAGK160), EC 2.7.1.107
   1,2-Diacyl-sn-glycerol (dihexadecanoyl, n-C16:0) + ATP -> ADP + proton + 1,2-dihexadecanoyl-sn-glycerol 3-phosphate  (cytoplasm)
   Genes: ERR2221372.contigs.RAST.CDS.2149

145. diacylglycerol kinase (n-C16:1) (DAGK161), EC 2.7.1.107
   1,2-Diacyl-sn-glycerol (dihexadec-9-enoyl, n-C16:1) + ATP -> ADP + proton + 1,2-dihexadec-9-enoyl-sn-glycerol 3-phosphate  (cytoplasm)
   Genes: ERR2221372.contigs.RAST.CDS.2149

146. diacylglycerol kinase (n-C18:0) (DAGK180), EC 2.7.1.107
   1,2-Diacyl-sn-glycerol (dioctadecanoyl, n-C18:0) + ATP -> ADP + proton + 1,2-dioctadecanoyl-sn-glycerol 3-phosphate  (cytoplasm)
   Genes: ERR2221372.contigs.RAST.CDS.2149

147. diacylglycerol kinase (n-C18:1) (DAGK181), EC 2.7.1.107
   1,2-Diacyl-sn-glycerol (dioctadec-11-enoyl, n-C18:1) + ATP -> ADP + proton + 1,2-dioctadec-11-enoyl-sn-glycerol 3-phosphate  (cytoplasm)
   Genes: ERR2221372.contigs.RAST.CDS.2149

148. Glycerophosphodiester Phosphodiesterase (Glycerophosphocholine) (GPDDA1), EC 3.1.4.2, 3.1.4.46
   sn-Glycero-3-phosphocholine + Water -> Choline + Glycerol 3-phosphate + proton  (cytoplasm)
   Genes: ERR2221372.contigs.RAST.CDS.1541 or ERR2221372.contigs.RAST.CDS.3816 or ERR2221372.contigs.RAST.CDS.3594

149. anteisoheptadecanoyl-Diacylglycerol kinase (IAHDGK), EC 2.7.1.107
   1,2-Dianteisoheptadecanoyl-sn-glycerol + ATP -> ADP + proton + 1,2-dianteisoheptadecanoyl-sn-glycerol 3-phosphate (14-methyl-hexadecanoyl, anteiso-C17)  (cytoplasm)
   Genes: ERR2221372.contigs.RAST.CDS.2149

150. anteisopentadecanoyl-Diacylglycerol kinase (IAPDGK), EC 2.7.1.107
   1,2-Dianteisopentadecanoyl-sn-glycerol + ATP -> ADP + proton + 1,2-dianteisopentadecanoyl-sn-glycerol 3-phosphate (12-methyl-tetradecanoyl, anteiso-C15)  (cytoplasm)
   Genes: ERR2221372.contigs.RAST.CDS.2149

151. isoheptadecanoyl-Diacylglycerol kinase (IHDGK), EC 2.7.1.107
   1,2-Diisoheptadecanoyl-sn-glycerol + ATP -> ADP + proton + 1,2-diisoheptadecanoyl-sn-glycerol 3-phosphate (15-methyl-hexadecanoyl, iso-C17)  (cytoplasm)
   Genes: ERR2221372.contigs.RAST.CDS.2149

152. isohexadecanoyl-Diacylglycerol kinase (IHXDGK), EC 2.7.1.107
   1,2-Diisohexadecanoyl-sn-glycerol + ATP -> ADP + proton + 1,2-diisohexadecanoyl-sn-glycerol 3-phosphate (14-methyl-pentadecanoyl, iso-C16)  (cytoplasm)
   Genes: ERR2221372.contigs.RAST.CDS.2149

153. isopentadecanoyl-Diacylglycerol kinase (IPDGK), EC 2.7.1.107
   1,2-Diisopentadecanoyl-sn-glycerol + ATP -> ADP + proton + 1,2-diisopentadecanoyl-sn-glycerol 3-phosphate (13-methyl-tetradecanoyl, iso-C15)  (cytoplasm)
   Genes: ERR2221372.contigs.RAST.CDS.2149

154. isotetradecanoyl-Diacylglycerol kinase (ITDGK), EC 2.7.1.107
   1,2-Diisotetradecanoyl-sn-glycerol + ATP -> ADP + proton + 1,2-diisotetradecanoyl-sn-glycerol 3-phosphate (12-methyl-tridecanoyl, iso-C14)  (cytoplasm)
   Genes: ERR2221372.contigs.RAST.CDS.2149

155. Lysophospholipase L1 (2-acylglycerophosphoethanolamine, n-C12:0) (LPLIPAL1E120), EC 3.1.1.5
   1-Acyl-sn-glycero-3-phosphoethanolamine (n-C12:0) + Water -> laurate + sn-Glycero-3-phosphoethanolamine + proton  (cytoplasm)
   Genes: ERR2221372.contigs.RAST.CDS.278

156. Glycerophosphodiester phosphodiesterase (Glycerophosphoethanolamine) (GPDDA2), EC 3.1.4.46
   sn-Glycero-3-phosphoethanolamine + Water -> Ethanolamine + Glycerol 3-phosphate + proton  (cytoplasm)
   Genes: ERR2221372.contigs.RAST.CDS.1541 or ERR2221372.contigs.RAST.CDS.3816 or ERR2221372.contigs.RAST.CDS.3594

157. Lysophospholipase L1 (2-acylglycerophosphoethanolamine, n-C14:0) (LPLIPAL1E140), EC 3.1.1.5
   1-Acyl-sn-glycero-3-phosphoethanolamine (n-C14:0) + Water -> sn-Glycero-3-phosphoethanolamine + proton + tetradecanoate (n-C14:0)  (cytoplasm)
   Genes: ERR2221372.contigs.RAST.CDS.278

158. Lysophospholipase L1 (2-acylglycerophosphoethanolamine, n-C14:1) (LPLIPAL1E141), EC 3.1.1.5
   1-Acyl-sn-glycero-3-phosphoethanolamine (n-C14:1) + Water -> sn-Glycero-3-phosphoethanolamine + proton + tetradecenoate (n-C14:1)  (cytoplasm)
   Genes: ERR2221372.contigs.RAST.CDS.278

159. Lysophospholipase L1 (2-acylglycerophosphoethanolamine, n-C16:0) (LPLIPAL1E160), EC 3.1.1.5
   1-Acyl-sn-glycero-3-phosphoethanolamine (n-C16:0) + Water -> sn-Glycero-3-phosphoethanolamine + proton + Hexadecanoate (n-C16:0)  (cytoplasm)
   Genes: ERR2221372.contigs.RAST.CDS.278

160. Lysophospholipase L1 (2-acylglycerophosphoethanolamine, n-C16:1) (LPLIPAL1E161), EC 3.1.1.5
   1-Acyl-sn-glycero-3-phosphoethanolamine (n-C16:1) + Water -> sn-Glycero-3-phosphoethanolamine + proton + Hexadecenoate (n-C16:1)  (cytoplasm)
   Genes: ERR2221372.contigs.RAST.CDS.278

161. Lysophospholipase L1 (2-acylglycerophosphoethanolamine, n-C18:0) (LPLIPAL1E180), EC 3.1.1.5
   1-Acyl-sn-glycero-3-phosphoethanolamine (n-C18:0) + Water -> sn-Glycero-3-phosphoethanolamine + proton + octadecanoate (n-C18:0)  (cytoplasm)
   Genes: ERR2221372.contigs.RAST.CDS.278

162. Lysophospholipase L1 (2-acylglycerophosphoethanolamine, n-C18:1) (LPLIPAL1E181), EC 3.1.1.5
   1-Acyl-sn-glycero-3-phosphoethanolamine (n-C18:1) + Water -> sn-Glycero-3-phosphoethanolamine + proton + octadecenoate (n-C18:1)  (cytoplasm)
   Genes: ERR2221372.contigs.RAST.CDS.278

163. Lysophospholipase L1 (2-acylglycerophosphoglycerol, n-C12:0) (LPLIPAL1G120), EC 3.1.1.5
   1-Acyl-sn-glycero-3-phosphoglycerol (n-C12:0) + Water -> laurate + Glycerophosphoglycerol + proton  (cytoplasm)
   Genes: ERR2221372.contigs.RAST.CDS.278

164. Glycerophosphodiester phosphodiesterase (Glycerophosphoglycerol) (GPDDA4), EC 3.1.4.46
   Glycerophosphoglycerol + Water -> Glycerol 3-phosphate + Glycerol + proton  (cytoplasm)
   Genes: ERR2221372.contigs.RAST.CDS.1541 or ERR2221372.contigs.RAST.CDS.3816 or ERR2221372.contigs.RAST.CDS.3594

165. Lysophospholipase L1 (2-acylglycerophosphoglycerol, n-C14:0) (LPLIPAL1G140), EC 3.1.1.5
   1-Acyl-sn-glycero-3-phosphoglycerol (n-C14:0) + Water -> Glycerophosphoglycerol + proton + tetradecanoate (n-C14:0)  (cytoplasm)
   Genes: ERR2221372.contigs.RAST.CDS.278

166. Lysophospholipase L1 (2-acylglycerophosphoglycerol, n-C14:1) (LPLIPAL1G141), EC 3.1.1.5
   1-Acyl-sn-glycero-3-phosphoglycerol (n-C14:1) + Water -> Glycerophosphoglycerol + proton + tetradecenoate (n-C14:1)  (cytoplasm)
   Genes: ERR2221372.contigs.RAST.CDS.278

167. Lysophospholipase L1 (2-acylglycerophosphoglycerol, n-C16:0) (LPLIPAL1G160), EC 3.1.1.5
   1-Acyl-sn-glycero-3-phosphoglycerol (n-C16:0) + Water -> Glycerophosphoglycerol + proton + Hexadecanoate (n-C16:0)  (cytoplasm)
   Genes: ERR2221372.contigs.RAST.CDS.278

168. Lysophospholipase L1 (2-acylglycerophosphoglycerol, n-C16:1) (LPLIPAL1G161), EC 3.1.1.5
   1-Acyl-sn-glycero-3-phosphoglycerol (n-C16:1) + Water -> Glycerophosphoglycerol + proton + Hexadecenoate (n-C16:1)  (cytoplasm)
   Genes: ERR2221372.contigs.RAST.CDS.278

169. Lysophospholipase L1 (2-acylglycerophosphoglycerol, n-C18:0) (LPLIPAL1G180), EC 3.1.1.5
   1-Acyl-sn-glycero-3-phosphoglycerol (n-C18:0) + Water -> Glycerophosphoglycerol + proton + octadecanoate (n-C18:0)  (cytoplasm)
   Genes: ERR2221372.contigs.RAST.CDS.278

170. Lysophospholipase L1 (2-acylglycerophosphoglycerol, n-C18:1) (LPLIPAL1G181), EC 3.1.1.5
   1-Acyl-sn-glycero-3-phosphoglycerol (n-C18:1) + Water -> Glycerophosphoglycerol + proton + octadecenoate (n-C18:1)  (cytoplasm)
   Genes: ERR2221372.contigs.RAST.CDS.278

171. Lysophospholipase L2 (2-acylglycerophosphotidate, n-C12:0) (LPLIPAL2A120), EC 3.1.1.5
   2-dodecanoyl-sn-glycerol 3-phosphate + Water -> laurate + Glycerol 3-phosphate + 2 proton  (cytoplasm)
   Genes: ERR2221372.contigs.RAST.CDS.278

172. Lysophospholipase L2 (2-acylglycerophosphotidate, n-C14:0) (LPLIPAL2A140), EC 3.1.1.5
   2-tetradecanoyl-sn-glycerol 3-phosphate + Water -> Glycerol 3-phosphate + 2 proton + tetradecanoate (n-C14:0)  (cytoplasm)
   Genes: ERR2221372.contigs.RAST.CDS.278

173. Lysophospholipase L2 (2-acylglycerophosphotidate, n-C14:1) (LPLIPAL2A141), EC 3.1.1.5
   2-tetradec-7-enoyl-sn-glycerol 3-phosphate + Water -> Glycerol 3-phosphate + 2 proton + tetradecenoate (n-C14:1)  (cytoplasm)
   Genes: ERR2221372.contigs.RAST.CDS.278

174. Lysophospholipase L2 (2-acylglycerophosphotidate, n-C16:0) (LPLIPAL2A160), EC 3.1.1.5
   2-hexadecanoyl-sn-glycerol 3-phosphate + Water -> Glycerol 3-phosphate + 2 proton + Hexadecanoate (n-C16:0)  (cytoplasm)
   Genes: ERR2221372.contigs.RAST.CDS.278

175. Lysophospholipase L2 (2-acylglycerophosphotidate, n-C16:1) (LPLIPAL2A161), EC 3.1.1.5
   2-hexadec-9-enoyl-sn-glycerol 3-phosphate + Water -> Glycerol 3-phosphate + 2 proton + Hexadecenoate (n-C16:1)  (cytoplasm)
   Genes: ERR2221372.contigs.RAST.CDS.278

176. Lysophospholipase L2 (2-acylglycerophosphotidate, n-C18:0) (LPLIPAL2A180), EC 3.1.1.5
   2-octadecanoyl-sn-glycerol 3-phosphate + Water -> Glycerol 3-phosphate + 2 proton + octadecanoate (n-C18:0)  (cytoplasm)
   Genes: ERR2221372.contigs.RAST.CDS.278

177. Lysophospholipase L2 (2-acylglycerophosphotidate, n-C18:1) (LPLIPAL2A181), EC 3.1.1.5
   2-octadec-11-enoyl-sn-glycerol 3-phosphate + Water -> Glycerol 3-phosphate + 2 proton + octadecenoate (n-C18:1)  (cytoplasm)
   Genes: ERR2221372.contigs.RAST.CDS.278

178. Lysophospholipase L2 (2-acylglycerophosphoethanolamine, n-C12:0) (LPLIPAL2E120), EC 3.1.1.5
   2-Acyl-sn-glycero-3-phosphoethanolamine (n-C12:0) + Water -> laurate + sn-Glycero-3-phosphoethanolamine + proton  (cytoplasm)
   Genes: ERR2221372.contigs.RAST.CDS.278

179. Lysophospholipase L2 (2-acylglycerophosphoethanolamine, n-C14:0) (LPLIPAL2E140), EC 3.1.1.5
   2-Acyl-sn-glycero-3-phosphoethanolamine (n-C14:0) + Water -> sn-Glycero-3-phosphoethanolamine + proton + tetradecanoate (n-C14:0)  (cytoplasm)
   Genes: ERR2221372.contigs.RAST.CDS.278

180. Lysophospholipase L2 (2-acylglycerophosphoethanolamine, n-C14:1) (LPLIPAL2E141), EC 3.1.1.5
   2-Acyl-sn-glycero-3-phosphoethanolamine (n-C14:1) + Water -> sn-Glycero-3-phosphoethanolamine + proton + tetradecenoate (n-C14:1)  (cytoplasm)
   Genes: ERR2221372.contigs.RAST.CDS.278

181. Lysophospholipase L2 (2-acylglycerophosphoethanolamine, n-C16:0) (LPLIPAL2E160), EC 3.1.1.5
   2-Acyl-sn-glycero-3-phosphoethanolamine (n-C16:0) + Water -> sn-Glycero-3-phosphoethanolamine + proton + Hexadecanoate (n-C16:0)  (cytoplasm)
   Genes: ERR2221372.contigs.RAST.CDS.278

182. Lysophospholipase L2 (2-acylglycerophosphoethanolamine, n-C16:1) (LPLIPAL2E161), EC 3.1.1.5
   2-Acyl-sn-glycero-3-phosphoethanolamine (n-C16:1) + Water -> sn-Glycero-3-phosphoethanolamine + proton + Hexadecenoate (n-C16:1)  (cytoplasm)
   Genes: ERR2221372.contigs.RAST.CDS.278

183. Lysophospholipase L2 (2-acylglycerophosphoethanolamine, n-C18:0) (LPLIPAL2E180), EC 3.1.1.5
   2-Acyl-sn-glycero-3-phosphoethanolamine (n-C18:0) + Water -> sn-Glycero-3-phosphoethanolamine + proton + octadecanoate (n-C18:0)  (cytoplasm)
   Genes: ERR2221372.contigs.RAST.CDS.278

184. Lysophospholipase L2 (2-acylglycerophosphoethanolamine, n-C18:1) (LPLIPAL2E181), EC 3.1.1.5
   2-Acyl-sn-glycero-3-phosphoethanolamine (n-C18:1) + Water -> sn-Glycero-3-phosphoethanolamine + proton + octadecenoate (n-C18:1)  (cytoplasm)
   Genes: ERR2221372.contigs.RAST.CDS.278

185. Lysophospholipase L2 (2-acylglycerophosphoglycerol, n-C12:0) (LPLIPAL2G120), EC 3.1.1.5
   2-Acyl-sn-glycero-3-phosphoglycerol (n-C12:0) + Water -> laurate + Glycerophosphoglycerol + proton  (cytoplasm)
   Genes: ERR2221372.contigs.RAST.CDS.278

186. Lysophospholipase L2 (2-acylglycerophosphoglycerol, n-C14:0) (LPLIPAL2G140), EC 3.1.1.5
   2-Acyl-sn-glycero-3-phosphoglycerol (n-C14:0) + Water -> Glycerophosphoglycerol + proton + tetradecanoate (n-C14:0)  (cytoplasm)
   Genes: ERR2221372.contigs.RAST.CDS.278

187. Lysophospholipase L2 (2-acylglycerophosphoglycerol, n-C14:1) (LPLIPAL2G141), EC 3.1.1.5
   2-Acyl-sn-glycero-3-phosphoglycerol (n-C14:1) + Water -> Glycerophosphoglycerol + proton + tetradecenoate (n-C14:1)  (cytoplasm)
   Genes: ERR2221372.contigs.RAST.CDS.278

188. Lysophospholipase L2 (2-acylglycerophosphoglycerol, n-C16:0) (LPLIPAL2G160), EC 3.1.1.5
   2-Acyl-sn-glycero-3-phosphoglycerol (n-C16:0) + Water -> Glycerophosphoglycerol + proton + Hexadecanoate (n-C16:0)  (cytoplasm)
   Genes: ERR2221372.contigs.RAST.CDS.278

189. Lysophospholipase L2 (2-acylglycerophosphoglycerol, n-C16:1) (LPLIPAL2G161), EC 3.1.1.5
   2-Acyl-sn-glycero-3-phosphoglycerol (n-C16:1) + Water -> Glycerophosphoglycerol + proton + Hexadecenoate (n-C16:1)  (cytoplasm)
   Genes: ERR2221372.contigs.RAST.CDS.278

190. Lysophospholipase L2 (2-acylglycerophosphoglycerol, n-C18:0) (LPLIPAL2G180), EC 3.1.1.5
   2-Acyl-sn-glycero-3-phosphoglycerol (n-C18:0) + Water -> Glycerophosphoglycerol + proton + octadecanoate (n-C18:0)  (cytoplasm)
   Genes: ERR2221372.contigs.RAST.CDS.278

191. Lysophospholipase L2 (2-acylglycerophosphoglycerol, n-C18:1) (LPLIPAL2G181), EC 3.1.1.5
   2-Acyl-sn-glycero-3-phosphoglycerol (n-C18:1) + Water -> Glycerophosphoglycerol + proton + octadecenoate (n-C18:1)  (cytoplasm)
   Genes: ERR2221372.contigs.RAST.CDS.278